Organism: Panicum hallii
Source: MapMan bin assignment (PLAZA 5.0)

Genes assigned to this bin (2):
- Pahal.1G348300
- Pahal.7G263966

MapMan bin: Protein homeostasis > ubiquitin-proteasome system > ubiquitin-fold protein conjugation > ubiquitin conjugation (ubiquitylation) > ubiquitin-ligase E3 activities > RING-domain E3 ligase activities > RING-H2-class ligase activities > ubiquitin protein ligase (BRH)
Identifier: 19.2.2.1.4.3.3.8
Parent bin: Protein homeostasis > ubiquitin-proteasome system > ubiquitin-fold protein conjugation > ubiquitin conjugation (ubiquitylation) > ubiquitin-ligase E3 activities > RING-domain E3 ligase activities > RING-H2-class ligase activities
